SCNN1A: predicted functional interactions
Reactome functional interaction network. Organism: Homo sapiens.

SCNN1A has a predicted functional interaction (classifier score) with NEDD4 (0.91), SCNN1D (0.96).